# External stimuli response > symbiont > symbiosis signalling pathway > transcription factor (ERN1)

Organism: Magnolia biondii
Source: MapMan bin assignment (PLAZA 5.0)

Genes assigned to this bin (4):
- MBI04_g09713_MAGBIO
- MBI12_g31185_MAGBIO
- MBI18_g03884_MAGBIO
- MBI19_g20763_MAGBIO

Identifier: 26.10.1.7
Parent bin: External stimuli response > symbiont > symbiosis signalling pathway
